Pathway: p53 signaling pathway - Cervus canadensis (wapiti)
KEGG pathway ccad04115
Organism: Cervus canadensis (wapiti) (Eukaryotes > Animals > Mammals > Artiodactyla)
Projected from a reference pathway through KEGG orthologs, so not all of it need apply to this organism.
Class: Cellular Processes > Cell growth and death

p53 activation is induced by a number of stress signals, including DNA damage, oxidative stress and activated oncogenes. The p53 protein is employed as a transcriptional activator of p53-regulated genes. This results in three major outputs; cell cycle arrest, cellular senescence or apoptosis. Other p53-regulated gene functions communicate with adjacent cells, repair the damaged DNA or set up positive and negative feedback loops that enhance or attenuate the functions of the p53 protein and integrate these stress responses with other signal transduction pathways.

[Interactions and regulation (reference wiring, genes placed by orthology)]
- ATM activates CHEK2 and TP53 by phosphorylation.
- CHEK2 activates TP53 by phosphorylation.
- TP53 activates 122427080 [MDM2].
- TP53 induces expression of CDKN1A, SFN, RPRM, GADD45G/GADD45A/GADD45B, GTSE1, FAS, PIDD1, 122432087 [TNFRSF10A_B]/122432089 [TNFRSF10A_B], BAX, PMAIP1, TP53I3/EI24/122442936 [EI24], SHISA5, PERP, ZMAT3, SIAH1 group (SIAH1, 122427522 [SIAH1], 122436434 [SIAH1], 122436480 [SIAH1]), IGFBP3, SERPINE1, ADGRB1, CD82, THBS1, SERPINB5, DDB2, RRM2/RRM2B, SESN1/SESN3/SESN2, PTEN, TSC2, STEAP3, 122427080 [MDM2], COP1, RCHY1, CCNG1/CCNG2/122435411 [CCNG2], PPM1D, TP73, SIVA1, AIFM2 and ZNF385A.
- SFN inhibits the complex of CDK1 + CCNB1/CCNB2/122434837 [CCNB1].
- CDKN1A inhibits the complex of CDK4/CDK6 + CCND1/CCND2/CCND3 and the complex of CDK2 + CCNE1/CCNE2.
- GADD45G/GADD45A/GADD45B inhibits the complex of CDK1 + CCNB1/CCNB2/122434837 [CCNB1].
- 122432087 [TNFRSF10A_B]/122432089 [TNFRSF10A_B] acts indirectly on CASP8.
- CASP8 activates CASP3.
- SIVA1 inhibits BCL2L1/122441342 [BCL2L1]/122449331 [BCL2L1] and BCL2.
- BCL2 inhibits BAX.
- BCL2L1/122441342 [BCL2L1]/122449331 [BCL2L1] inhibits BAX.
- SIAH1 group acts indirectly on 122432475 [CYC] group (122432475 [CYC], 122434040 [CYC], 122435448 [CYC], 122436938 [CYC], 122438479 [CYC], 122440592 [CYC], 122443337 [CYC], 122444772 [CYC], 122453615 [CYC], 122454513 [CYC]).
- 122432475 [CYC] group activates CASP9.
- CASP9 activates CASP3.
- IGFBP3 inhibits IGF1.
- ATR activates CHEK1 and TP53 by phosphorylation.
- CHEK1 activates TP53 by phosphorylation.
- 122452871 [CDKN2A] inhibits 122427080 [MDM2].
- BBC3 induces expression of TP53.
- BID acts indirectly on 122432475 [CYC] group.
- APAF1 activates CASP9.
- MDM4 activates 122427080 [MDM2].
- MDM4 inhibits TP53.
- PPP1R13L inhibits TP53.

[Genes]
- SIVA1 (122419727): apoptosis regulatory protein Siva isoform X1 [K22744]
- PPP1R13L (122420518): RelA-associated inhibitor [K27356]
- BAX (122421035): apoptosis regulator BAX isoform X1 [K02159]
- BBC3 (122421529): bcl-2-binding component 3 isoform X1 [K10132]
- CHEK2 (122421545): serine/threonine-protein kinase Chk2 isoform X1 [K06641; EC 2.7.11.1]
- CCNE1 (122421575): G1/S-specific cyclin-E1 isoform X1 [K06626]
- SIAH1 (122421637): E3 ubiquitin-protein ligase SIAH1 isoform X1 [K04506; EC 2.3.2.27]
- SESN1 (122422666): sestrin-1 isoform X1 [K10141]
- BID (122423034): BH3-interacting domain death agonist isoform X1 [K04726]
- APAF1 (122423286): apoptotic protease-activating factor 1 isoform X1 [K02084]
- IGF1 (122423293): insulin-like growth factor I isoform X1 [K05459]
- GTSE1 (122423868): G2 and S phase-expressed protein 1 [K10129]
- CCND2 (122424006): G1/S-specific cyclin-D2 [K10151]
- SHISA5 (122424525): protein shisa-5 isoform X1 [K10135]
- PMAIP1 (122425792): phorbol-12-myristate-13-acetate-induced protein 1 [K10131]
- SERPINB5 (122425801): serpin B5 [K10139]
- BCL2 (122425862): apoptosis regulator Bcl-2 isoform X1 [K02161]
- SFN (122426260): 14-3-3 protein sigma [K06644]
- CASP8 (122426570): caspase-8 [K04398; EC 3.4.22.61]
- SESN2 (122426658): sestrin-2 [K20394]
- 122427080: E3 ubiquitin-protein ligase Mdm2 isoform X1 [K06643; EC 2.3.2.27]
- ZNF385A (122427125): LOW QUALITY PROTEIN: zinc finger protein 385A [K26543]
- CDK4 (122427215): cyclin-dependent kinase 4 [K02089; EC 2.7.11.22]
- CDK2 (122427513): cyclin-dependent kinase 2 isoform X1 [K02206; EC 2.7.11.22]
- 122427522: E3 ubiquitin-protein ligase SIAH1-like [K04506; EC 2.3.2.27]
- RCHY1 (122428092): RING finger and CHY zinc finger domain-containing protein 1 [K10144; EC 2.3.2.27]
- CCNG2 (122428282): cyclin-G2 isoform X1 [K10146]
- CCND3 (122429373): G1/S-specific cyclin-D3 isoform X1 [K10152]
- CDKN1A (122429747): cyclin-dependent kinase inhibitor 1 [K06625]
- CCND1 (122430666): G1/S-specific cyclin-D1 isoform X1 [K04503]
- CHEK1 (122430784): serine/threonine-protein kinase Chk1 isoform X1 [K02216; EC 2.7.11.1]
- PIDD1 (122430907): p53-induced death domain-containing protein 1 isoform X1 [K10130]
- EI24 (122431088): etoposide-induced protein 2.4 homolog [K10134]
- GADD45G (122432031): growth arrest and DNA damage-inducible protein GADD45 gamma [K04402]
- 122432087: tumor necrosis factor receptor superfamily member 10A-like isoform X1 [K04722]
- 122432089: tumor necrosis factor receptor superfamily member 10A-like isoform X1 [K04722]
- CASP3 (122432443): caspase-3 isoform X1 [K02187; EC 3.4.22.56]
- 122432475: cytochrome c-like [K08738]
- TSC2 (122433316): tuberin isoform X1 [K07207]
- SERPINE1 (122433325): plasminogen activator inhibitor 1 [K03982]
- 122434040: cytochrome c [K08738]
- PERP (122434124): TP53 apoptosis effector [K10136]
- 122434837: G2/mitotic-specific cyclin-B1-like [K05868]
- 122435411: cyclin-G2-like [K10146]
- 122435448: cytochrome c [K08738]
- 122436434: E3 ubiquitin-protein ligase SIAH1-like [K04506; EC 2.3.2.27]
- 122436480: E3 ubiquitin-protein ligase SIAH1-like [K04506; EC 2.3.2.27]
- GADD45A (122436847): growth arrest and DNA damage-inducible protein GADD45 alpha [K04402]
- 122436938: cytochrome c-like [K08738]
- CDK6 (122438094): cyclin-dependent kinase 6 [K02091; EC 2.7.11.22]
- 122438479: cytochrome c [K08738]
- IGFBP3 (122438512): insulin-like growth factor-binding protein 3 [K10138]
- CCNG1 (122439596): LOW QUALITY PROTEIN: cyclin-G1 [K10145]
- GADD45B (122440181): growth arrest and DNA damage-inducible protein GADD45 beta [K04402]
- 122440592: cytochrome c [K08738]
- 122441342: bcl-2-like protein 1 [K04570]
- TP53I3 (122442002): quinone oxidoreductase PIG3 [K10133; EC 1.6.5.5]
- RRM2 (122442076): ribonucleoside-diphosphate reductase subunit M2 [K10808; EC 1.17.4.1]
- 122442936: etoposide-induced 2.4 mRNA [K10134]
- 122443337: cytochrome c-like [K08738]
- THBS1 (122443364): thrombospondin-1 isoform X1 [K16857]
- CCNB2 (122443546): G2/mitotic-specific cyclin-B2 isoform X1 [K21770]
- 122444772: cytochrome c-like [K08738]
- ZMAT3 (122444910): zinc finger matrin-type protein 3 isoform X1 [K10137]
- ATR (122445242): serine/threonine-protein kinase ATR isoform X1 [K06640; EC 2.7.11.1]
- TP53 (122445826): cellular tumor antigen P53 [K04451]
- FAS (122446181): tumor necrosis factor receptor superfamily member 6 isoform X1 [K04390]
- PTEN (122446193): phosphatidylinositol 3,4,5-trisphosphate 3-phosphatase and dual-specificity protein phosphatase PTEN isoform X1 [K01110; EC 3.1.3.16, 3.1.3.48, 3.1.3.67]
- AIFM2 (122446458): ferroptosis suppressor protein 1 [K22745]
- CDK1 (122446536): cyclin-dependent kinase 1 [K02087; EC 2.7.11.22, 2.7.11.23]
- BCL2L1 (122448845): bcl-2-like protein 1 [K04570]
- 122449331: bcl-2-like protein 1 [K04570]
- CD82 (122449868): CD82 antigen [K06509]
- PPM1D (122450051): protein phosphatase 1D isoform X1 [K10147; EC 3.1.3.16]
- DDB2 (122450465): DNA damage-binding protein 2 isoform X1 [K10140]
- ATM (122450584): serine-protein kinase ATM isoform X1 [K04728; EC 2.7.11.1]
- SESN3 (122450642): sestrin-3 [K10141]
- CCNE2 (122450896): G1/S-specific cyclin-E2 isoform X1 [K06626]
- RRM2B (122451197): ribonucleoside-diphosphate reductase subunit M2 B isoform X1 [K10808; EC 1.17.4.1]
- ADGRB1 (122451273): adhesion G protein-coupled receptor B1 isoform X1 [K04596]
- MDM4 (122452106): protein Mdm4 [K10127]
- GORAB (122452148): RAB6-interacting golgin [K19748]
- CASP9 (122452241): caspase-9 [K04399; EC 3.4.22.62]
- TP73 (122452389): tumor protein P73 [K10148]
- COP1 (122452479): E3 ubiquitin-protein ligase COP1 isoform X1 [K10143; EC 2.3.2.27]
- 122452871: cyclin-dependent kinase inhibitor 2A [K06621]
- 122453615: cytochrome c [K08738]
- STEAP3 (122453747): metalloreductase STEAP3 isoform X1 [K10142; EC 1.16.1.-]
- RPRM (122453752): protein reprimo [K10128]
- CCNB1 (122454476): G2/mitotic-specific cyclin-B1 [K05868]
- 122454513: cytochrome c-like [K08738]

[Related pathways]
- Cell cycle; Apoptosis; Cellular senescence
